Pathway: Purine metabolism - Aquirufa antheringensis
KEGG pathway aanh00230
Organism: Aquirufa antheringensis (Prokaryotes > Bacteria > Bacteroidota > Aquirufa)
Derived from the reference map by orthology, which does not show that the pathway is active here.
Class: Metabolism > Nucleotide metabolism

De novo purine biosynthesis, PRPP + glutamine => IMP (module M00048, complete in this genome):
1) 5-Phospho-alpha-D-ribose 1-diphosphate + L-Glutamine => 5-Phosphoribosylamine. 5-Phosphoribosylamine + Diphosphate + L-Glutamate <=> L-Glutamine + 5-Phospho-alpha-D-ribose 1-diphosphate + H2O (R01072, EC 2.4.2.14). Catalysed by amidophosphoribosyltransferase: G9X63_07455.
2) 5-Phosphoribosylamine => 5'-Phosphoribosylglycinamide. ATP + 5-Phosphoribosylamine + Glycine <=> ADP + Orthophosphate + 5'-Phosphoribosylglycinamide (R04144, EC 6.3.4.13). Catalysed by phosphoribosylamine---glycine ligase: purD (G9X63_06345).
3) 5'-Phosphoribosylglycinamide => 5'-Phosphoribosyl-N-formylglycinamide. 10-Formyltetrahydrofolate + 5'-Phosphoribosylglycinamide <=> Tetrahydrofolate + 5'-Phosphoribosyl-N-formylglycinamide (R04325, EC 2.1.2.2). Catalysed by phosphoribosylglycinamide formyltransferase 1: G9X63_01695.
4) 5'-Phosphoribosyl-N-formylglycinamide => 2-(Formamido)-N1-(5'-phosphoribosyl)acetamidine. ATP + 5'-Phosphoribosyl-N-formylglycinamide + L-Glutamine + H2O <=> ADP + Orthophosphate + 2-(Formamido)-N1-(5'-phosphoribosyl)acetamidine + L-Glutamate (R04463, EC 6.3.5.3). Catalysed by phosphoribosylformylglycinamidine synthase subunit PurS: purS (G9X63_09055); phosphoribosylformylglycinamidine synthase subunit PurQ / glutaminase: purQ (G9X63_03745); phosphoribosylformylglycinamidine synthase subunit PurL: purL (G9X63_00345).
5) 2-(Formamido)-N1-(5'-phosphoribosyl)acetamidine => Aminoimidazole ribotide. ATP + 2-(Formamido)-N1-(5'-phosphoribosyl)acetamidine <=> ADP + Orthophosphate + Aminoimidazole ribotide (R04208, EC 6.3.3.1). Catalysed by phosphoribosylformylglycinamidine cyclo-ligase: G9X63_05700.
6) Aminoimidazole ribotide => 5-Carboxyamino-1-(5-phospho-D-ribosyl)imidazole. ATP + Aminoimidazole ribotide + HCO3- <=> ADP + Orthophosphate + 5-Carboxyamino-1-(5-phospho-D-ribosyl)imidazole (R07404, EC 6.3.4.18). Catalysed by 5-(carboxyamino)imidazole ribonucleotide synthase: G9X63_01810.
7) 5-Carboxyamino-1-(5-phospho-D-ribosyl)imidazole <=> 1-(5-Phospho-D-ribosyl)-5-amino-4-imidazolecarboxylate (R07405, EC 5.4.99.18). Catalysed by 5-(carboxyamino)imidazole ribonucleotide mutase: purE (G9X63_01815).
8) 1-(5-Phospho-D-ribosyl)-5-amino-4-imidazolecarboxylate <=> 1-(5'-Phosphoribosyl)-5-amino-4-(N-succinocarboxamide)-imidazole. ATP + 1-(5-Phospho-D-ribosyl)-5-amino-4-imidazolecarboxylate + L-Aspartate <=> ADP + Orthophosphate + 1-(5'-Phosphoribosyl)-5-amino-4-(N-succinocarboxamide)-imidazole (R04591, EC 6.3.2.6). Catalysed by phosphoribosylaminoimidazole-succinocarboxamide synthase: G9X63_10370.
9) 1-(5'-Phosphoribosyl)-5-amino-4-(N-succinocarboxamide)-imidazole <=> 1-(5'-Phosphoribosyl)-5-amino-4-imidazolecarboxamide. 1-(5'-Phosphoribosyl)-5-amino-4-(N-succinocarboxamide)-imidazole <=> Fumarate + 1-(5'-Phosphoribosyl)-5-amino-4-imidazolecarboxamide (R04559, EC 4.3.2.2). Catalysed by adenylosuccinate lyase: purB (G9X63_01225).
10) 1-(5'-Phosphoribosyl)-5-amino-4-imidazolecarboxamide => 1-(5'-Phosphoribosyl)-5-formamido-4-imidazolecarboxamide. 10-Formyltetrahydrofolate + 1-(5'-Phosphoribosyl)-5-amino-4-imidazolecarboxamide <=> Tetrahydrofolate + 1-(5'-Phosphoribosyl)-5-formamido-4-imidazolecarboxamide (R04560, EC 2.1.2.3). Catalysed by phosphoribosylaminoimidazolecarboxamide formyltransferase / IMP cyclohydrolase: purH (G9X63_08175).
11) 1-(5'-Phosphoribosyl)-5-formamido-4-imidazolecarboxamide <=> IMP. IMP + H2O <=> 1-(5'-Phosphoribosyl)-5-formamido-4-imidazolecarboxamide (R01127, EC 3.5.4.10). Catalysed by phosphoribosylaminoimidazolecarboxamide formyltransferase / IMP cyclohydrolase: purH.

Guanine ribonucleotide biosynthesis, IMP => GDP,GTP (module M00050, complete in this genome):
1) IMP => Xanthosine 5'-phosphate. IMP + NAD+ + H2O <=> Xanthosine 5'-phosphate + NADH + H+ (R01130, EC 1.1.1.205). Catalysed by IMP dehydrogenase: guaB (G9X63_02505).
2) Xanthosine 5'-phosphate => GMP. ATP + Xanthosine 5'-phosphate + Ammonia <=> AMP + Diphosphate + GMP (R01230, EC 6.3.5.2). Catalysed by GMP synthase (glutamine-hydrolysing): guaA (G9X63_00495). Alternatively: ATP + Xanthosine 5'-phosphate + L-Glutamine + H2O <=> AMP + Diphosphate + GMP + L-Glutamate (R01231, EC 6.3.5.2). Catalysed by GMP synthase (glutamine-hydrolysing): guaA.
3) GMP <=> GDP. ATP + GMP <=> ADP + GDP (R00332, EC 2.7.4.8). Catalysed by guanylate kinase: gmk (G9X63_06455).
4) GDP <=> GTP. ATP + GDP <=> ADP + GTP (R00330, EC 2.7.4.6). Catalysed by nucleoside-diphosphate kinase: G9X63_02425.

Adenine ribonucleotide biosynthesis, IMP => ADP,ATP (module M00049, complete in this genome):
1) IMP => N6-(1,2-Dicarboxyethyl)-AMP. GTP + IMP + L-Aspartate <=> GDP + Orthophosphate + N6-(1,2-Dicarboxyethyl)-AMP (R01135, EC 6.3.4.4). Catalysed by adenylosuccinate synthase: G9X63_02655.
2) N6-(1,2-Dicarboxyethyl)-AMP => AMP. N6-(1,2-Dicarboxyethyl)-AMP <=> Fumarate + AMP (R01083, EC 4.3.2.2). Catalysed by adenylosuccinate lyase: purB.
3) AMP <=> ADP. ATP + AMP <=> 2 ADP (R00127, EC 2.7.4.3). Catalysed by adenylate kinase: G9X63_07780.
4) ADP <=> ATP. ATP + NDP <=> ADP + Nucleoside triphosphate (R00331, EC 2.7.4.6). Catalysed by nucleoside-diphosphate kinase: G9X63_02425.

Deoxyribonucleotide biosynthesis, ADP/GDP/CDP/UDP => dATP/dGTP/dCTP/dUTP (module M00053, complete in this genome):
1) ADP => dADP. dADP + Thioredoxin disulfide + H2O <=> Thioredoxin + ADP (R02017, EC 1.17.4.1). Catalysed by ribonucleoside-diphosphate reductase alpha chain: G9X63_07815; ribonucleoside-diphosphate reductase beta chain: G9X63_07475.
2) dADP <=> dATP. ATP + dADP <=> ADP + dATP (R01137, EC 2.7.4.6). Catalysed by nucleoside-diphosphate kinase: G9X63_02425.
3) New starting compound: GDP => dGDP. dGDP + Thioredoxin disulfide + H2O <=> GDP + Thioredoxin (R02019, EC 1.17.4.1). Catalysed by ribonucleoside-diphosphate reductase alpha chain: G9X63_07815; ribonucleoside-diphosphate reductase beta chain: G9X63_07475.
4) dGDP <=> dGTP. ATP + dGDP <=> ADP + dGTP (R01857, EC 2.7.4.6). Catalysed by nucleoside-diphosphate kinase: G9X63_02425.
5) New starting compound: CDP => dCDP. dCDP + Thioredoxin disulfide + H2O <=> Thioredoxin + CDP (R02024, EC 1.17.4.1). Catalysed by ribonucleoside-diphosphate reductase alpha chain: G9X63_07815; ribonucleoside-diphosphate reductase beta chain: G9X63_07475.
6) dCDP => dCTP. ATP + dCDP <=> ADP + dCTP (R02326, EC 2.7.4.6). Catalysed by nucleoside-diphosphate kinase: G9X63_02425.
7) New starting compound: UDP => dUDP. dUDP + Thioredoxin disulfide + H2O <=> Thioredoxin + UDP (R02018, EC 1.17.4.1). Catalysed by ribonucleoside-diphosphate reductase alpha chain: G9X63_07815; ribonucleoside-diphosphate reductase beta chain: G9X63_07475.
8) dUDP => dUTP. ATP + dUDP <=> ADP + dUTP (R02331, EC 2.7.4.6). Catalysed by nucleoside-diphosphate kinase: G9X63_02425.

Adenine ribonucleotide degradation, AMP => Urate (module M00958, partly present):
1) AMP => IMP. Reaction R00181. No gene is listed for this step.
2) IMP => Inosine. IMP + H2O <=> Inosine + Orthophosphate (R01126, EC 3.1.3.5). Catalysed by 5'/3'-nucleotidase: surE (G9X63_09795).
3) From the substrate of step 1: AMP => Adenosine. AMP + H2O <=> Adenosine + Orthophosphate (R00183, EC 3.1.3.5). Catalysed by 5'/3'-nucleotidase: surE.
4) Adenosine => Inosine. Adenosine + H2O <=> Inosine + Ammonia (R01560, EC 3.5.4.4). Catalysed by purine-nucleoside/S-methyl-5'-thioadenosine phosphorylase / adenosine deaminase: pgeF (G9X63_07980).
5) Inosine <=> Hypoxanthine. Inosine + Orthophosphate <=> Hypoxanthine + alpha-D-Ribose 1-phosphate (R01863, EC 2.4.2.1). Catalysed by purine-nucleoside/S-methyl-5'-thioadenosine phosphorylase / adenosine deaminase: pgeF.
6) Hypoxanthine => Xanthine. Reaction R01768 or R01769. No gene is listed for this step.
7) Xanthine => Urate. Reaction R02103 or R02107. No gene is listed for this step.

Guanine ribonucleotide degradation, GMP => Urate (module M00959, partly present):
1) GMP => Guanosine. GMP + H2O <=> Guanosine + Orthophosphate (R01227, EC 3.1.3.5). Catalysed by 5'/3'-nucleotidase: surE.
2) Guanosine <=> Guanine. Guanosine + Orthophosphate <=> Guanine + alpha-D-Ribose 1-phosphate (R02147, EC 2.4.2.1). Catalysed by purine-nucleoside/S-methyl-5'-thioadenosine phosphorylase / adenosine deaminase: pgeF.
3) Guanine => Xanthine. Reaction R01676. No gene is listed for this step.
4) Xanthine => Urate. Reaction R02103 or R02107. No gene is listed for this step.

Further reactions:
- D-Ribose 5-phosphate => 5-Phospho-alpha-D-ribose 1-diphosphate. ATP + D-Ribose 5-phosphate <=> AMP + 5-Phospho-alpha-D-ribose 1-diphosphate (R01049, EC 2.7.6.1). Catalysed by ribose-phosphate pyrophosphokinase: G9X63_09960.
- AMP => Adenine. AMP + H2O <=> Adenine + D-Ribose 5-phosphate (R00182, EC 3.2.2.4). Catalysed by AMP nucleosidase: G9X63_09110.
- dAMP <=> dADP. ATP + dAMP <=> ADP + dADP (R01547, EC 2.7.4.3). Catalysed by adenylate kinase: G9X63_07780.
- dAMP <=> Deoxyadenosine. dAMP + H2O <=> Deoxyadenosine + Orthophosphate (R02088, EC 3.1.3.5). Catalysed by 5'/3'-nucleotidase: surE.
- Adenosine <=> Adenine. Adenosine + Orthophosphate <=> Adenine + alpha-D-Ribose 1-phosphate (R01561, EC 2.4.2.1). Catalysed by purine-nucleoside/S-methyl-5'-thioadenosine phosphorylase / adenosine deaminase: pgeF.
- Xanthosine 5'-phosphate => Xanthosine. Xanthosine 5'-phosphate + H2O <=> Xanthosine + Orthophosphate (R02719, EC 3.1.3.5). Catalysed by 5'/3'-nucleotidase: surE.
- dGTP => dGMP. dGTP + H2O <=> dGMP + Diphosphate (R01855, EC 3.6.1.-). Catalysed by XTP/dITP diphosphohydrolase: rdgB (G9X63_02450).
- dGMP <=> Deoxyguanosine. dGMP + H2O <=> Deoxyguanosine + Orthophosphate (R01968, EC 3.1.3.5). Catalysed by 5'/3'-nucleotidase: surE.
- dGMP <=> dGDP. ATP + dGMP <=> ADP + dGDP (R02090, EC 2.7.4.8). Catalysed by guanylate kinase: gmk.
- N6-Succino-2-amino-2'-deoxyadenylate => dZMP. N6-Succino-2-amino-2'-deoxyadenylate <=> dZMP + Fumarate (R12851, EC 4.3.2.2). Catalysed by adenylosuccinate lyase: purB.
- dZMP => dZDP. dZMP + ATP <=> dZDP + ADP (R12852, EC 2.7.4.8). Catalysed by guanylate kinase: gmk.
- dZDP => dZTP. dZDP + ATP <=> dZTP + ADP (R12853, EC 2.7.4.6). Catalysed by nucleoside-diphosphate kinase: G9X63_02425.
- GTP => Guanosine 3'-diphosphate 5'-triphosphate. ATP + GTP <=> AMP + Guanosine 3'-diphosphate 5'-triphosphate (R00429, EC 2.7.6.5). Catalysed by GTP diphosphokinase / guanosine-3',5'-bis(diphosphate) 3'-diphosphatase: G9X63_02645.
- Guanosine 3'-diphosphate 5'-triphosphate <=> Guanosine 3',5'-bis(diphosphate). Guanosine 3'-diphosphate 5'-triphosphate + H2O <=> Guanosine 3',5'-bis(diphosphate) + Orthophosphate (R03409, EC 3.6.1.11, 3.6.1.40). Catalysed by exopolyphosphatase / guanosine-5'-triphosphate,3'-diphosphate pyrophosphatase: G9X63_09000.
- Guanosine 3',5'-bis(diphosphate) <=> GDP. Guanosine 3',5'-bis(diphosphate) + H2O <=> GDP + Diphosphate (R00336, EC 3.1.7.2). Catalysed by GTP diphosphokinase / guanosine-3',5'-bis(diphosphate) 3'-diphosphatase: G9X63_02645.
- IDP <=> ITP. ATP + IDP <=> ADP + ITP (R00722, EC 2.7.4.6). Catalysed by nucleoside-diphosphate kinase: G9X63_02425.
- ITP => IMP. ITP + H2O <=> IMP + Diphosphate (R00720, EC 3.6.1.66). Catalysed by XTP/dITP diphosphohydrolase: rdgB.
- alpha-D-Ribose 1-phosphate <=> D-Ribose 5-phosphate (R01057, EC 5.4.2.2). Catalysed by phosphoglucomutase: G9X63_02785.
- XTP => Xanthosine 5'-phosphate. XTP + H2O <=> Xanthosine 5'-phosphate + Diphosphate (R02720, EC 3.6.1.66). Catalysed by XTP/dITP diphosphohydrolase: rdgB.
- dIDP <=> dITP. ATP + dIDP <=> ADP + dITP (R03530, EC 2.7.4.6). Catalysed by nucleoside-diphosphate kinase: G9X63_02425.
- dITP => 2'-Deoxyinosine 5'-phosphate. dITP + H2O <=> 2'-Deoxyinosine 5'-phosphate + Diphosphate (R03531, EC 3.6.1.66). Catalysed by XTP/dITP diphosphohydrolase: rdgB.
- 3'-AMP => Adenosine. 3'-AMP + H2O <=> Adenosine + Orthophosphate (R01562, EC 3.1.3.6). Catalysed by 5'/3'-nucleotidase: surE.
- Guanosine 3'-phosphate => Guanosine. Guanosine 3'-phosphate + H2O <=> Guanosine + Orthophosphate (R02148, EC 3.1.3.6). Catalysed by 5'/3'-nucleotidase: surE.
- Sulfate => Adenylyl sulfate. ATP + Sulfate <=> Diphosphate + Adenylyl sulfate (R00529, EC 2.7.7.4). Catalysed by sulfate adenylyltransferase subunit 1: G9X63_06820; sulfate adenylyltransferase subunit 2: cysD (G9X63_06825).

Modules complete in this genome:
- De novo purine biosynthesis, PRPP + glutamine => IMP (M00048)
- Adenine ribonucleotide biosynthesis, IMP => ADP,ATP (M00049)
- Guanine ribonucleotide biosynthesis, IMP => GDP,GTP (M00050)
- Deoxyribonucleotide biosynthesis, ADP/GDP/CDP/UDP => dATP/dGTP/dCTP/dUTP (M00053)
- PRPP biosynthesis, ribose-5P => PRPP (M00005)
